Peroxisome - Agromyces aureus
KEGG pathway agy04146
Organism: Agromyces aureus (Prokaryotes > Bacteria > Actinomycetota > Agromyces)
Projected from a reference pathway through KEGG orthologs, so not all of it need apply to this organism.
Class: Cellular Processes > Transport and catabolism

Peroxisomes are essential organelles that play a key role in redox signalling and lipid homeostasis. They contribute to many crucial metabolic processes such as fatty acid oxidation, biosynthesis of ether lipids and free radical detoxification. The biogenesis of peroxisomes starts with the early peroxins PEX3, PEX16 and PEX19 and proceeds via several steps. The import of membrane proteins into peroxisomes needs PEX19 for recognition, targeting and insertion via docking at PEX3. Matrix proteins in the cytosol are recognized by peroxisomal targeting signals (PTS) and transported to the docking complex at the peroxisomal membrane. Peroxisomes' deficiencies lead to severe and often fatal inherited peroxisomal disorders (PD). PDs are usually classified in two groups. The first group is disorders of peroxisome biogenesis which include Zellweger syndrome, and the second group is single peroxisomal enzyme deficiencies.

## Genes
* ATC03_16025: acyl-CoA dehydrogenase [K00232; EC 1.3.3.6]
* ATC03_02730: long-chain fatty acid--CoA ligase [K01897; EC 6.2.1.3]
* ATC03_06795: long-chain fatty acid--CoA ligase [K01897; EC 6.2.1.3]
* ATC03_08005: hypothetical protein [K01897; EC 6.2.1.3]
* ATC03_11635: long-chain fatty acid--CoA ligase [K01897; EC 6.2.1.3]
* ATC03_16360: long-chain fatty acid--CoA ligase [K01897; EC 6.2.1.3]
* ATC03_07505: hypothetical protein [K03426; EC 3.6.1.22]
* ATC03_16235: flavoprotein [K00803; EC 2.5.1.26]
* ATC03_19340: ABC transporter substrate-binding protein [K00273; EC 1.4.3.3]
* ATC03_05910: isocitrate dehydrogenase [K00031; EC 1.1.1.42]
* ATC03_19220: catalase [K03781; EC 1.11.1.6]
* ATC03_09695: superoxide dismutase [K04564; EC 1.15.1.1]
